Clusters of the STRING functional association network
Organism: Mesocricetus auratus

UBX domain, and Preribosome binding: Svip, Ubxn11, Vcp, Ubxn4, Spata5l1, Ubac2, Ubxn6, Ube4a, Nsfl1c, Ufd1, Maged1, Faf1, Spata5, Ubxn1, Ubxn8, Ubxn10, Plaa, Ubxn2a, Yod1, Vcpip1, Nvl, Aspscr1, Ubxn2b, Ubxn7, Faf2, Nploc4
Domain present in ubiquitin-regulatory proteins, and Preribosome binding: Svip, Ubxn11, Vcp, Ubxn4, Spata5l1, Ubxn6, Ube4a, Nsfl1c, Ufd1, Faf1, Spata5, Ubxn10, Plaa, Ubxn2a, Yod1, Vcpip1, Nvl, Aspscr1, Ubxn2b, Ubxn7, Nploc4
Domain present in ubiquitin-regulatory proteins, and UFD1-NPL4 complex: Svip, Vcp, Ubxn4, Spata5l1, Ubxn6, Nsfl1c, Ufd1, Faf1, Spata5, Ubxn10, Ubxn2a, Vcpip1, Aspscr1, Ubxn2b, Ubxn7, Nploc4
VCP-NPL4-UFD1 AAA ATPase complex, and Domain present in Saccharomyces cerevisiae Shp1, Drosophila melanogaster eyes closed gene (eyc), and vertebrate p47.: Vcp, Spata5l1, Nsfl1c, Ufd1, Ubxn2a, Vcpip1, Ubxn7, Nploc4
Domain present in ubiquitin-regulatory proteins: Ubxn4, Ubxn6, Faf1, Spata5, Aspscr1, Ubxn2b
Mixed, incl. Ubiquitin conjugation factor E4, and Preribosome binding: Ubxn11, Ube4a, Plaa, Yod1, Nvl
Mixed, incl. Sel1-like repeat, and Hrd1p ubiquitin ligase ERAD-L complex: Rnf5, Ubqln5, Syvn1, Lrp2bp, Sel1l3, Coa7, Iqca1l, Derl2, Erlin2, Sel1l, Derl3, Fignl1, Dele1, Sel1l2, Rnf139, ENSMAUP00000019976, Chfr, Rnf185, Erlin1, Os9, Fignl2, Rnf145, Katnal2, Derl1, Erlec1, Ngly1
Mixed, incl. Sel1-like repeat, and Hrd1p ubiquitin ligase ERAD-L complex: Rnf5, Syvn1, Lrp2bp, Sel1l3, Coa7, Iqca1l, Derl2, Erlin2, Sel1l, Derl3, Sel1l2, Rnf139, ENSMAUP00000019976, Rnf185, Erlin1, Os9, Fignl2, Rnf145, Derl1, Erlec1
Mixed, incl. Hrd1p ubiquitin ligase ERAD-L complex, and Erlin1/2: Rnf5, Syvn1, Sel1l3, Derl2, Erlin2, Sel1l, Derl3, Sel1l2, Rnf139, ENSMAUP00000019976, Rnf185, Erlin1, Os9, Derl1, Erlec1
Hrd1p ubiquitin ligase ERAD-L complex, and Protein OS-9-like: Syvn1, Sel1l3, Derl2, Sel1l, Derl3, Sel1l2, Rnf139, Os9, Derl1, Erlec1
Hrd1p ubiquitin ligase ERAD-L complex: Syvn1, Derl2, Sel1l, Os9, Derl1
Mixed, incl. Microtubule severing ATPase activity, and Meiotic spindle checkpoint signaling: Ubqln5, Fignl1, Dele1, Chfr, Katnal2, Ngly1
Mixed, incl. EF-hand domain pair, and Positive regulation of lysosomal protein catabolic process: Ppp2r3a, Marchf3, Marchf2, Fbxo28, Sprtn
Mixed, incl. Lysine methyltransferase, and Methyltransferase EEF1AKMT1/ZCCHC4: Eef1akmt1, Vcpkmt, Mettl23, Eef1akmt2, Etfbkmt, Mettl22, Iqca, Atpsckmt, Mettl21a, Eef1a1, Mettl18, Kin
Lysine methyltransferase, and Regulation of mitochondrial ATP synthesis coupled proton transport: Vcpkmt, Mettl22, Atpsckmt, Mettl21a, Mettl18, Kin
Endosomal Sorting Complex Required For Transport (ESCRT), and BRO1 domain: Stam2, Usp26, Stam, Zfyve1, Vps36, Snf8, Rhpn2, Ist1, Cc2d1a, Stambpl1, Prss12, CUNH17orf75, Chmp4c, Cc2d1b, Chmp3, Usp21, Rnf125, LOC101836338, ENSMAUP00000008467, Vps37a, Chmp6, Vps37d, Vps25, Brox, Stambp, Tm9sf1, 2610002M06Rik, Vps37c, Mvb12b, Uevld, Tsg101, Ubap1, Vps37b, Chmp2a, LOC101839247, Hgs, Pdcd6ip, Chmp1b, Chmp7, Mynn, Dpp9, Vps4b, Arl16, Ubap1l, Vps28, Chmp4b, Mvb12a, Chmp1a, Vps4a, Vta1, Ptpn23, Usp2, Chmp5
Endosomal Sorting Complex Required For Transport (ESCRT), and BRO1 domain: Stam2, Usp26, Stam, Zfyve1, Vps36, Snf8, Rhpn2, Ist1, Cc2d1a, Stambpl1, Prss12, CUNH17orf75, Chmp4c, Chmp3, LOC101836338, ENSMAUP00000008467, Vps37a, Chmp6, Vps37d, Vps25, Brox, Stambp, Tm9sf1, 2610002M06Rik, Vps37c, Mvb12b, Uevld, Tsg101, Ubap1, Vps37b, Chmp2a, LOC101839247, Hgs, Pdcd6ip, Chmp1b, Chmp7, Mynn, Vps4b, Ubap1l, Vps28, Chmp4b, Mvb12a, Chmp1a, Vps4a, Vta1, Ptpn23, Usp2, Chmp5
Endosomal Sorting Complex Required For Transport (ESCRT), and BRO1 domain: Stam2, Usp26, Stam, Zfyve1, Vps36, Snf8, Ist1, Stambpl1, CUNH17orf75, Chmp4c, Chmp3, LOC101836338, ENSMAUP00000008467, Vps37a, Chmp6, Vps37d, Vps25, Brox, Stambp, Tm9sf1, 2610002M06Rik, Vps37c, Mvb12b, Uevld, Tsg101, Ubap1, Vps37b, Chmp2a, LOC101839247, Hgs, Pdcd6ip, Chmp1b, Chmp7, Vps4b, Vps28, Chmp4b, Mvb12a, Chmp1a, Vps4a, Vta1, Ptpn23, Usp2, Chmp5
ESCRT complex, and Ubiquitin-independent protein catabolic process via the multivesicular body sorting pathway: Zfyve1, Vps36, Snf8, Ist1, CUNH17orf75, Chmp4c, Chmp3, LOC101836338, ENSMAUP00000008467, Vps37a, Chmp6, Vps37d, Vps25, Tm9sf1, 2610002M06Rik, Vps37c, Mvb12b, Uevld, Tsg101, Ubap1, Vps37b, Chmp2a, LOC101839247, Pdcd6ip, Chmp1b, Chmp7, Vps4b, Vps28, Chmp4b, Mvb12a, Chmp1a, Vps4a, Vta1, Ptpn23, Chmp5
Viral budding via host ESCRT complex, and ALIX V-shaped domain: Ist1, CUNH17orf75, Chmp4c, Chmp3, ENSMAUP00000008467, Tm9sf1, 2610002M06Rik, Chmp2a, LOC101839247, Pdcd6ip, Chmp1b, Chmp7, Vps4b, Chmp4b, Chmp1a, Vps4a, Vta1, Ptpn23, Chmp5
Viral budding from plasma membrane, and MIT domain binding: Ist1, CUNH17orf75, Chmp3, ENSMAUP00000008467, 2610002M06Rik, Chmp2a, Chmp1b, Chmp7, Vps4b, Chmp4b, Chmp1a, Vps4a, Vta1, Chmp5
MIT domain binding, and Late endosomal microautophagy: Ist1, 2610002M06Rik, Vps4a, Vta1, Chmp5
Snf7: Chmp3, Chmp2a, Chmp1b, Chmp7, Chmp4b
ALIX V-shaped domain, and Mitotic cytokinesis checkpoint signaling: Chmp4c, Tm9sf1, LOC101839247, Pdcd6ip, Ptpn23
ESCRT I complex, and ESCRT II complex: Vps36, Snf8, LOC101836338, Vps37a, Chmp6, Vps37d, Vps25, Vps37c, Mvb12b, Uevld, Tsg101, Ubap1, Vps37b, Vps28, Mvb12a
ESCRT I complex: LOC101836338, Vps37d, Vps37c, Mvb12b, Uevld, Tsg101, Ubap1, Vps37b, Vps28, Mvb12a
ESCRT assembly domain, and Virus maturation: Vps37c, Tsg101, Vps37b, Vps28, Mvb12a
ESCRT-0 complex, and STAMBP/STALP-like, MPN domain: Stam2, Stam, Stambpl1, Stambp, Hgs, Usp2
Mixed, incl. Kringle, and Non-membrane spanning protein tyrosine phosphatase activity: Ptk7, Ptpn4, Mustn1, F12, Habp2, Hgfac, Lrit1, Lrit3, Mos, ENSMAUP00000018498, ENSMAUP00000019596, Ildr2, Rergl, Stimate, Rem2, Col22a1
Mixed, incl. Apoptosis - multiple species, and TP53 Regulates Transcription of Caspase Activators and Caspases: LOC101842058, ENSMAUP00000001870, Wdsub1, Bmf, Fndc1, LOC101825710, Bcl2l1, Casp3, Hrk, Mcl1, Bcl2l10, Apaf1, Bbc3, Bcl2l11, Tmem198b, Casp7, Bcl2, Bok, Pmaip1, Diablo, Htra2, Casp2, ENSMAUP00000011696, ENSMAUP00000012115, Tmem198, LOC101825446, Bad, Cxadr, Diablo-2, Casp9, Nlrc4, Casp14, Bax, Appl2, 4930539E08Rik, Rtl10, Cyct, Xiap, Bak1, ENSMAUP00000021279, Birc7, Appl1, Igdcc3, Pidd1, Wdr72, Bik, Jaml, Siva1, Cradd
Mixed, incl. Cytochrome c-mediated apoptotic response, and TP53 Regulates Transcription of Caspase Activators and Caspases: LOC101842058, ENSMAUP00000001870, Wdsub1, Fndc1, LOC101825710, Casp3, Apaf1, Tmem198b, Casp7, Diablo, Htra2, Casp2, ENSMAUP00000011696, ENSMAUP00000012115, Tmem198, LOC101825446, Cxadr, Diablo-2, Casp9, Nlrc4, Casp14, Appl2, Cyct, Xiap, ENSMAUP00000021279, Birc7, Appl1, Igdcc3, Pidd1, Wdr72, Jaml, Cradd
Mixed, incl. Fibronectin, type I, and Lipolysis stimulated receptor (LSR): Ptk7, Mustn1, F12, Habp2, Hgfac, Lrit1, Lrit3, ENSMAUP00000018498, Ildr2, Stimate, Col22a1
Cytochrome c-mediated apoptotic response, and IPAF inflammasome complex: LOC101825710, Casp3, Apaf1, Casp7, Diablo, Htra2, ENSMAUP00000011696, ENSMAUP00000012115, Tmem198, LOC101825446, Diablo-2, Casp9, Nlrc4, Cyct, Xiap, ENSMAUP00000021279, Birc7
SMAC (DIABLO) binds to IAPs, and Activation of caspases through apoptosome-mediated cleavage: LOC101825710, Casp3, Apaf1, Casp7, Diablo, ENSMAUP00000011696, Diablo-2, Casp9, Cyct, Xiap, Birc7
Activation of caspases through apoptosome-mediated cleavage: Casp3, Apaf1, Casp9, Cyct, Xiap
Mixed, incl. DNA damage response, signal transduction by p53 class mediator resulting in cell cycle arrest, and DCC-interacting protein 13-alpha/beta: Fndc1, Tmem198b, Casp2, Cxadr, Casp14, Appl2, Appl1, Igdcc3, Pidd1, Jaml, Cradd
DCC-interacting protein 13-alpha/beta, and Transmembrane protein 198: Tmem198b, Casp14, Appl2, Appl1, Igdcc3
Mixed, incl. Factor XII activation, and Lung-associated mesenchyme development: Ptk7, F12, Habp2, Lrit1, Lrit3, Col22a1
Bcl-2 family protein complex, and Bcl-2 family: Bmf, Bcl2l1, Hrk, Mcl1, Bcl2l10, Bbc3, Bcl2l11, Bcl2, Bok, Pmaip1, Bad, Bax, 4930539E08Rik, Bak1, Bik, Siva1
Bcl-2 family protein complex, and BH3-only proteins associate with and inactivate anti-apoptotic BCL-2 members: Bcl2l1, Mcl1, Bcl2l10, Bbc3, Bcl2l11, Bcl2, Pmaip1, Bad, Bax, Bak1, Bik
